# Dolosigranulum sp. MSK433

Carbohydrate-active enzymes of this genome, by CAZy family (locus or protein name [GenBank protein]).
Taxonomy ID: 3110290
Lineage: cellular organisms; Bacteria; Bacillati; Bacillota; Bacilli; Lactobacillales; Carnobacteriaceae; Dolosigranulum; unclassified Dolosigranulum
Glycoside Hydrolases (GH) in 42 proteins; GlycosylTransferases (GT) in 19 proteins; Polysaccharide Lyases (PL) in 2 proteins; Carbohydrate Esterases (CE) in 2 proteins; Carbohydrate-Binding Modules (CBM) in 14 proteins

GH1 (5): VUQ08_03265 [XBC46640.1]; VUQ08_08210 (LacG) [XBC45812.1]; VUQ08_07780 [XBC45747.1]; VUQ08_03230 [XBC46633.1]; VUQ08_03330 [XBC46651.1]
GH2 (1): VUQ08_03150 [XBC46618.1]
GH2+CBM32+CBM32+GH20 (1): VUQ08_02545 [XBC46516.1]
GH2+GH20+GH20 (1): VUQ08_08295 [XBC45828.1]
GH3 (1): VUQ08_04550 (NagZ) [XBC46880.1]
GH4 (1): VUQ08_03280 [XBC46643.1]
GH13 (5): VUQ08_04535 [XBC46877.1]; VUQ08_05375 (TreC) [XBC45327.1]; VUQ08_05795 [XBC45402.1]; VUQ08_05130 [XBC45281.1]; VUQ08_00500 [XBC46129.1]
GH20 (1): VUQ08_03565 (fragment) [XBC46694.1]
GH29 (2): VUQ08_04545 [XBC46879.1]; VUQ08_07800 [XBC45751.1]
GH29+GH95 (1): VUQ08_08255 [XBC45820.1]
GH32 (1): VUQ08_09270 [XBC46012.1]
GH33 (1): VUQ08_03185 [XBC46625.1]
GH38 (1): VUQ08_07785 [XBC45748.1]
GH73 (1): VUQ08_00040 [XBC46038.1]
GH73+CBM50 (1): VUQ08_06995 [XBC45598.1]
GH84+CBM32+CBM32+CBM32+GH20+CBM32 (1): VUQ08_02540 [XBC46515.1]
GH88 (1): VUQ08_08055 [XBC45782.1]
GH92 (1): VUQ08_07790 [XBC45749.1]
GH101 (1): VUQ08_02550 [XBC46517.1]
GH112 (1): VUQ08_06630 (GnpA) [XBC45532.1]
GH125 (1): VUQ08_07775 [XBC45746.1]
GH170 (1): VUQ08_03205 [XBC46629.1]
GH188 (1): VUQ08_06610 [XBC45528.1]
GT2 (5): VUQ08_00375 [XBC46105.1]; VUQ08_01605 [XBC46334.1]; VUQ08_00365 [XBC46103.1]; VUQ08_00410 [XBC46112.1]; VUQ08_01610 [XBC46335.1]
GT4 (4): VUQ08_07290 [XBC45653.1]; VUQ08_05755 [XBC45394.1]; VUQ08_05765 [XBC45396.1]; VUQ08_06920 [XBC45584.1]
GT5 (1): VUQ08_00490 (GlgA) [XBC46127.1]
GT26 (1): VUQ08_07285 [XBC45652.1]
GT28 (1): VUQ08_08525 (MurG) [XBC45871.1]
GT35 (1): VUQ08_00495 [XBC46128.1]
GT51 (3): VUQ08_09085 [XBC45979.1]; VUQ08_00275 [XBC46085.1]; VUQ08_01845 [XBC46379.1]
GT119 (2): VUQ08_05960 [XBC45434.1]; VUQ08_05955 [XBC45433.1]
GT122 (1): VUQ08_00400 [XBC46110.1]
PL12 (1): VUQ08_08090 [XBC45788.1]
CE4 (1): VUQ08_07195 [XBC45634.1]
CE9 (1): VUQ08_07305 (NagA) [XBC45656.1]
CBM32+GH85 (1): VUQ08_08300 [XBC45829.1]
CBM40+GH33 (2): VUQ08_06065 [XBC45452.1]; VUQ08_08250 [XBC45819.1]
CBM41+CBM41+CBM48+GH13 (1): VUQ08_05870 [XBC45416.1]
CBM48+GH13 (1): VUQ08_00475 (GlgB) [XBC46125.1]
CBM50 (2): VUQ08_01570 [XBC46328.1]; VUQ08_08670 [XBC45899.1]
CBM50+CBM50 (1): VUQ08_02030 [XBC46416.1]
CBM50+GH73+CBM50+CBM50+CBM50 (1): VUQ08_00130 [XBC46056.1]
CBM70+PL8 (1): VUQ08_08095 [XBC45789.1]